A KEGG organism pathway
Organism: Superficieibacter sp. HKU1 (Prokaryotes > Bacteria > Enterobacteria > Superficieibacter)
Projected from a reference pathway through KEGG orthologs, so not all of it need apply to this organism.

Reaction sequence 1
1) Acetyl-[acyl-carrier protein] + Malonyl-[acyl-carrier protein] => Acetoacetyl-[acp]. Acetyl-[acyl-carrier protein] + Malonyl-[acyl-carrier protein] <=> Acetoacetyl-[acp] + CO2 + Acyl-carrier protein (R04355, EC 2.3.1.179, 2.3.1.41). Catalysed by 3-oxoacyl-[acyl-carrier-protein] synthase I: fabB (P0H77_15115); 3-oxoacyl-[acyl-carrier-protein] synthase II: fabF (P0H77_09465).
2) Acetoacetyl-[acp] <=> (3R)-3-Hydroxybutanoyl-[acyl-carrier protein]. (3R)-3-Hydroxybutanoyl-[acyl-carrier protein] + NADP+ <=> Acetoacetyl-[acp] + NADPH + H+ (R04533, EC 1.1.1.100). Catalysed by 3-oxoacyl-[acyl-carrier protein] reductase: fabG (P0H77_09455), P0H77_19385.
3) (3R)-3-Hydroxybutanoyl-[acyl-carrier protein] <=> But-2-enoyl-[acyl-carrier protein]. (3R)-3-Hydroxybutanoyl-[acyl-carrier protein] <=> But-2-enoyl-[acyl-carrier protein] + H2O (R04428, EC 4.2.1.59). Catalysed by 3-hydroxyacyl-[acyl-carrier protein] dehydratase / trans-2-decenoyl-[acyl-carrier protein] isomerase: fabA (P0H77_08840); 3-hydroxyacyl-[acyl-carrier-protein] dehydratase: fabZ (P0H77_05105).
4) But-2-enoyl-[acyl-carrier protein] <=> Butyryl-[acp]. Butyryl-[acp] + NAD+ <=> But-2-enoyl-[acyl-carrier protein] + NADH + H+ (R04429, EC 1.3.1.9). Catalysed by enoyl-[acyl-carrier protein] reductase I: fabI (P0H77_10175). Alternatively: Butyryl-[acp] + NADP+ <=> But-2-enoyl-[acyl-carrier protein] + NADPH + H+ (R04430, EC 1.3.1.10). Catalysed by enoyl-[acyl-carrier protein] reductase I: fabI.
5) Butyryl-[acp] + Malonyl-[acyl-carrier protein] => 3-Oxohexanoyl-[acp]. Butyryl-[acp] + Malonyl-[acyl-carrier protein] <=> 3-Oxohexanoyl-[acp] + CO2 + Acyl-carrier protein (R04952, EC 2.3.1.179, 2.3.1.41). Catalysed by 3-oxoacyl-[acyl-carrier-protein] synthase I: fabB; 3-oxoacyl-[acyl-carrier-protein] synthase II: fabF.
6) 3-Oxohexanoyl-[acp] <=> (3R)-3-Hydroxyhexanoyl-[acyl-carrier protein]. (3R)-3-Hydroxyhexanoyl-[acyl-carrier protein] + NADP+ <=> 3-Oxohexanoyl-[acp] + NADPH + H+ (R04953, EC 1.1.1.100). Catalysed by 3-oxoacyl-[acyl-carrier protein] reductase: fabG, P0H77_19385.
7) (3R)-3-Hydroxyhexanoyl-[acyl-carrier protein] <=> trans-Hex-2-enoyl-[acp]. (3R)-3-Hydroxyhexanoyl-[acyl-carrier protein] <=> trans-Hex-2-enoyl-[acp] + H2O (R04954, EC 4.2.1.59). Catalysed by 3-hydroxyacyl-[acyl-carrier protein] dehydratase / trans-2-decenoyl-[acyl-carrier protein] isomerase: fabA; 3-hydroxyacyl-[acyl-carrier-protein] dehydratase: fabZ.
8) trans-Hex-2-enoyl-[acp] <=> Hexanoyl-[acp]. Hexanoyl-[acp] + NAD+ <=> trans-Hex-2-enoyl-[acp] + NADH + H+ (R04955, EC 1.3.1.9). Catalysed by enoyl-[acyl-carrier protein] reductase I: fabI. Alternatively: Hexanoyl-[acp] + NADP+ <=> trans-Hex-2-enoyl-[acp] + NADPH + H+ (R04956, EC 1.3.1.10). Catalysed by enoyl-[acyl-carrier protein] reductase I: fabI.
9) Hexanoyl-[acp] + Malonyl-[acyl-carrier protein] => 3-Oxooctanoyl-[acp]. Hexanoyl-[acp] + Malonyl-[acyl-carrier protein] <=> 3-Oxooctanoyl-[acp] + CO2 + Acyl-carrier protein (R04957, EC 2.3.1.179, 2.3.1.41). Catalysed by 3-oxoacyl-[acyl-carrier-protein] synthase I: fabB; 3-oxoacyl-[acyl-carrier-protein] synthase II: fabF.
10) 3-Oxooctanoyl-[acp] <=> (3R)-3-Hydroxyoctanoyl-[acyl-carrier protein]. (3R)-3-Hydroxyoctanoyl-[acyl-carrier protein] + NADP+ <=> 3-Oxooctanoyl-[acp] + NADPH + H+ (R04536, EC 1.1.1.100). Catalysed by 3-oxoacyl-[acyl-carrier protein] reductase: fabG, P0H77_19385.
11) (3R)-3-Hydroxyoctanoyl-[acyl-carrier protein] <=> trans-Oct-2-enoyl-[acp]. (3R)-3-Hydroxyoctanoyl-[acyl-carrier protein] <=> trans-Oct-2-enoyl-[acp] + H2O (R04537, EC 4.2.1.59). Catalysed by 3-hydroxyacyl-[acyl-carrier protein] dehydratase / trans-2-decenoyl-[acyl-carrier protein] isomerase: fabA; 3-hydroxyacyl-[acyl-carrier-protein] dehydratase: fabZ.
12) trans-Oct-2-enoyl-[acp] <=> Octanoyl-[acp]. Octanoyl-[acp] + NAD+ <=> trans-Oct-2-enoyl-[acp] + NADH + H+ (R04958, EC 1.3.1.9). Catalysed by enoyl-[acyl-carrier protein] reductase I: fabI. Alternatively: Octanoyl-[acp] + NADP+ <=> trans-Oct-2-enoyl-[acp] + NADPH + H+ (R04959, EC 1.3.1.10). Catalysed by enoyl-[acyl-carrier protein] reductase I: fabI.
13) Octanoyl-[acp] + Malonyl-[acyl-carrier protein] => 3-Oxodecanoyl-[acp]. Octanoyl-[acp] + Malonyl-[acyl-carrier protein] <=> 3-Oxodecanoyl-[acp] + CO2 + Acyl-carrier protein (R04960, EC 2.3.1.179, 2.3.1.41). Catalysed by 3-oxoacyl-[acyl-carrier-protein] synthase I: fabB; 3-oxoacyl-[acyl-carrier-protein] synthase II: fabF.
14) 3-Oxodecanoyl-[acp] <=> (3R)-3-Hydroxydecanoyl-[acyl-carrier protein]. (3R)-3-Hydroxydecanoyl-[acyl-carrier protein] + NADP+ <=> 3-Oxodecanoyl-[acp] + NADPH (R04534, EC 1.1.1.100). Catalysed by 3-oxoacyl-[acyl-carrier protein] reductase: fabG, P0H77_19385.
15) (3R)-3-Hydroxydecanoyl-[acyl-carrier protein] <=> trans-Dec-2-enoyl-[acp]. (3R)-3-Hydroxydecanoyl-[acyl-carrier protein] <=> trans-Dec-2-enoyl-[acp] + H2O (R04535, EC 4.2.1.59). Catalysed by 3-hydroxyacyl-[acyl-carrier protein] dehydratase / trans-2-decenoyl-[acyl-carrier protein] isomerase: fabA; 3-hydroxyacyl-[acyl-carrier-protein] dehydratase: fabZ.
16) trans-Dec-2-enoyl-[acp] <=> Decanoyl-[acp]. Decanoyl-[acp] + NAD+ <=> trans-Dec-2-enoyl-[acp] + NADH + H+ (R04961, EC 1.3.1.9). Catalysed by enoyl-[acyl-carrier protein] reductase I: fabI. Alternatively: Decanoyl-[acp] + NADP+ <=> trans-Dec-2-enoyl-[acp] + NADPH + H+ (R04962, EC 1.3.1.10). Catalysed by enoyl-[acyl-carrier protein] reductase I: fabI.
17) Decanoyl-[acp] + Malonyl-[acyl-carrier protein] => 3-Oxododecanoyl-[acp]. Decanoyl-[acp] + Malonyl-[acyl-carrier protein] <=> 3-Oxododecanoyl-[acp] + CO2 + Acyl-carrier protein (R04963, EC 2.3.1.179, 2.3.1.41). Catalysed by 3-oxoacyl-[acyl-carrier-protein] synthase I: fabB; 3-oxoacyl-[acyl-carrier-protein] synthase II: fabF.
18) 3-Oxododecanoyl-[acp] <=> (3R)-3-Hydroxydodecanoyl-[acyl-carrier protein]. (3R)-3-Hydroxydodecanoyl-[acyl-carrier protein] + NADP+ <=> 3-Oxododecanoyl-[acp] + NADPH + H+ (R04964, EC 1.1.1.100). Catalysed by 3-oxoacyl-[acyl-carrier protein] reductase: fabG, P0H77_19385.
19) (3R)-3-Hydroxydodecanoyl-[acyl-carrier protein] <=> trans-Dodec-2-enoyl-[acp]. (3R)-3-Hydroxydodecanoyl-[acyl-carrier protein] <=> trans-Dodec-2-enoyl-[acp] + H2O (R04965, EC 4.2.1.59). Catalysed by 3-hydroxyacyl-[acyl-carrier protein] dehydratase / trans-2-decenoyl-[acyl-carrier protein] isomerase: fabA; 3-hydroxyacyl-[acyl-carrier-protein] dehydratase: fabZ.
20) trans-Dodec-2-enoyl-[acp] <=> Dodecanoyl-[acyl-carrier protein]. Dodecanoyl-[acyl-carrier protein] + NAD+ <=> trans-Dodec-2-enoyl-[acp] + NADH + H+ (R04724, EC 1.3.1.9). Catalysed by enoyl-[acyl-carrier protein] reductase I: fabI. Alternatively: Dodecanoyl-[acyl-carrier protein] + NADP+ <=> trans-Dodec-2-enoyl-[acp] + NADPH + H+ (R04725, EC 1.3.1.10). Catalysed by enoyl-[acyl-carrier protein] reductase I: fabI.
21) Dodecanoyl-[acyl-carrier protein] + Malonyl-[acyl-carrier protein] => 3-Oxotetradecanoyl-[acp]. Dodecanoyl-[acyl-carrier protein] + Malonyl-[acyl-carrier protein] <=> 3-Oxotetradecanoyl-[acp] + CO2 + Acyl-carrier protein (R04726, EC 2.3.1.179, 2.3.1.41). Catalysed by 3-oxoacyl-[acyl-carrier-protein] synthase I: fabB; 3-oxoacyl-[acyl-carrier-protein] synthase II: fabF.
22) 3-Oxotetradecanoyl-[acp] <=> (3R)-3-Hydroxytetradecanoyl-[acyl-carrier protein]. (3R)-3-Hydroxytetradecanoyl-[acyl-carrier protein] + NADP+ <=> 3-Oxotetradecanoyl-[acp] + NADPH + H+ (R04566, EC 1.1.1.100). Catalysed by 3-oxoacyl-[acyl-carrier protein] reductase: fabG, P0H77_19385.
23) (3R)-3-Hydroxytetradecanoyl-[acyl-carrier protein] <=> trans-Tetradec-2-enoyl-[acp]. (3R)-3-Hydroxytetradecanoyl-[acyl-carrier protein] <=> trans-Tetradec-2-enoyl-[acp] + H2O (R04568, EC 4.2.1.59). Catalysed by 3-hydroxyacyl-[acyl-carrier protein] dehydratase / trans-2-decenoyl-[acyl-carrier protein] isomerase: fabA; 3-hydroxyacyl-[acyl-carrier-protein] dehydratase: fabZ.
24) trans-Tetradec-2-enoyl-[acp] <=> Tetradecanoyl-[acp]. Tetradecanoyl-[acp] + NAD+ <=> trans-Tetradec-2-enoyl-[acp] + NADH + H+ (R04966, EC 1.3.1.9). Catalysed by enoyl-[acyl-carrier protein] reductase I: fabI. Alternatively: Tetradecanoyl-[acp] + NADP+ <=> trans-Tetradec-2-enoyl-[acp] + NADPH + H+ (R04967, EC 1.3.1.10). Catalysed by enoyl-[acyl-carrier protein] reductase I: fabI.
25) Tetradecanoyl-[acp] + Malonyl-[acyl-carrier protein] => 3-Oxohexadecanoyl-[acp]. Tetradecanoyl-[acp] + Malonyl-[acyl-carrier protein] <=> 3-Oxohexadecanoyl-[acp] + CO2 + Acyl-carrier protein (R04968, EC 2.3.1.179, 2.3.1.41). Catalysed by 3-oxoacyl-[acyl-carrier-protein] synthase I: fabB; 3-oxoacyl-[acyl-carrier-protein] synthase II: fabF.
26) 3-Oxohexadecanoyl-[acp] <=> (3R)-3-Hydroxypalmitoyl-[acyl-carrier protein]. (3R)-3-Hydroxypalmitoyl-[acyl-carrier protein] + NADP+ <=> 3-Oxohexadecanoyl-[acp] + NADPH + H+ (R04543, EC 1.1.1.100). Catalysed by 3-oxoacyl-[acyl-carrier protein] reductase: fabG, P0H77_19385.
27) (3R)-3-Hydroxypalmitoyl-[acyl-carrier protein] <=> trans-Hexadec-2-enoyl-[acp]. (3R)-3-Hydroxypalmitoyl-[acyl-carrier protein] <=> trans-Hexadec-2-enoyl-[acp] + H2O (R04544, EC 4.2.1.59). Catalysed by 3-hydroxyacyl-[acyl-carrier protein] dehydratase / trans-2-decenoyl-[acyl-carrier protein] isomerase: fabA; 3-hydroxyacyl-[acyl-carrier-protein] dehydratase: fabZ.
28) trans-Hexadec-2-enoyl-[acp] <=> Hexadecanoyl-[acp]. Hexadecanoyl-[acp] + NAD+ <=> trans-Hexadec-2-enoyl-[acp] + NADH + H+ (R04969, EC 1.3.1.9). Catalysed by enoyl-[acyl-carrier protein] reductase I: fabI. Alternatively: Hexadecanoyl-[acp] + NADP+ <=> trans-Hexadec-2-enoyl-[acp] + NADPH + H+ (R04970, EC 1.3.1.10). Catalysed by enoyl-[acyl-carrier protein] reductase I: fabI.

Reaction sequence 2 (genes listed for only part of it)
1) Acetyl-CoA <=> Malonyl-CoA. ATP + Acetyl-CoA + HCO3- <=> ADP + Orthophosphate + Malonyl-CoA (R00742, EC 6.4.1.2). Catalysed by acetyl-CoA carboxylase, biotin carboxylase subunit: accC (P0H77_02725); acetyl-CoA carboxylase carboxyl transferase subunit alpha: accA (P0H77_05130); acetyl-CoA carboxylase carboxyl transferase subunit beta: accD (P0H77_15050); acetyl-CoA carboxylase biotin carboxyl carrier protein: accB (P0H77_02730).
2) Malonyl-CoA => Malonyl-[acyl-carrier protein]. Malonyl-CoA + Acyl-carrier protein <=> CoA + Malonyl-[acyl-carrier protein] (R01626, EC 2.3.1.39). Catalysed by [acyl-carrier-protein] S-malonyltransferase: fabD (P0H77_09450).
3) From the substrate of step 1: Acetyl-CoA => Acetyl-[acyl-carrier protein]. Reaction R01624. No gene is listed for this step.
4) Acetyl-[acyl-carrier protein] + Malonyl-[acyl-carrier protein] => Acetoacetyl-[acp]. Reaction R04355 (fabB, fabF), as in step 1 of reaction sequence 1.
  Alternative to steps 3-4: Acetyl-CoA + Malonyl-[acyl-carrier protein] => Acetoacetyl-[acp]. Acetyl-CoA + Malonyl-[acyl-carrier protein] <=> Acetoacetyl-[acp] + CoA + CO2 (R10707, EC 2.3.1.180). Catalysed by 3-oxoacyl-[acyl-carrier-protein] synthase III: P0H77_09445, P0H77_12195.

Further reactions
  Hexadecanoic acid => Palmitoyl-CoA. ATP + Hexadecanoic acid + CoA <=> AMP + Palmitoyl-CoA + Diphosphate (R01280, EC 6.2.1.3). Catalysed by long-chain-fatty-acid---CoA ligase: fadD (P0H77_12625).
  Acyl-[acyl-carrier protein] + Malonyl-[acyl-carrier protein] => 3-Oxoacyl-[acyl-carrier protein]. Acyl-[acyl-carrier protein] + Malonyl-[acyl-carrier protein] <=> 3-Oxoacyl-[acyl-carrier protein] + CO2 + Acyl-carrier protein (R02768, EC 2.3.1.179, 2.3.1.41). Catalysed by 3-oxoacyl-[acyl-carrier-protein] synthase I: fabB; 3-oxoacyl-[acyl-carrier-protein] synthase II: fabF.
  3-Oxoacyl-[acyl-carrier protein] <=> (3R)-3-Hydroxyacyl-[acyl-carrier protein]. (3R)-3-Hydroxyacyl-[acyl-carrier protein] + NADP+ <=> 3-Oxoacyl-[acyl-carrier protein] + NADPH + H+ (R02767, EC 1.1.1.100). Catalysed by 3-oxoacyl-[acyl-carrier protein] reductase: fabG, P0H77_19385.
  (3R)-3-Hydroxyacyl-[acyl-carrier protein] <=> trans-2,3-Dehydroacyl-[acyl-carrier protein]. (3R)-3-Hydroxyacyl-[acyl-carrier protein] <=> trans-2,3-Dehydroacyl-[acyl-carrier protein] + H2O (R10208, EC 4.2.1.59). Catalysed by 3-hydroxyacyl-[acyl-carrier protein] dehydratase / trans-2-decenoyl-[acyl-carrier protein] isomerase: fabA; 3-hydroxyacyl-[acyl-carrier-protein] dehydratase: fabZ.
  trans-2,3-Dehydroacyl-[acyl-carrier protein] <=> Acyl-[acyl-carrier protein]. Acyl-[acyl-carrier protein] + NAD+ <=> trans-2,3-Dehydroacyl-[acyl-carrier protein] + NADH + H+ (R01403, EC 1.3.1.9). Catalysed by enoyl-[acyl-carrier protein] reductase I: fabI.
  trans-2,3-Dehydroacyl-[acyl-carrier protein] <=> Acyl-[acyl-carrier protein]. Acyl-[acyl-carrier protein] + NADP+ <=> trans-2,3-Dehydroacyl-[acyl-carrier protein] + NADPH + H+ (R01404, EC 1.3.1.10). Catalysed by enoyl-[acyl-carrier protein] reductase I: fabI.
  Hexadecanoyl-[acp] + Malonyl-[acyl-carrier protein] => 3-Oxostearoyl-[acp]. Hexadecanoyl-[acp] + Malonyl-[acyl-carrier protein] <=> 3-Oxostearoyl-[acp] + Acyl-carrier protein + CO2 (R07762, EC 2.3.1.179, 2.3.1.41). Catalysed by 3-oxoacyl-[acyl-carrier-protein] synthase I: fabB; 3-oxoacyl-[acyl-carrier-protein] synthase II: fabF.
  3-Oxostearoyl-[acp] <=> (3R)-3-Hydroxyoctadecanoyl-[acyl-carrier protein]. 3-Oxostearoyl-[acp] + NADPH + H+ <=> (3R)-3-Hydroxyoctadecanoyl-[acyl-carrier protein] + NADP+ (R07763, EC 1.1.1.100). Catalysed by 3-oxoacyl-[acyl-carrier protein] reductase: fabG, P0H77_19385.
  (3R)-3-Hydroxyoctadecanoyl-[acyl-carrier protein] <=> (2E)-Octadecenoyl-[acp]. (3R)-3-Hydroxyoctadecanoyl-[acyl-carrier protein] <=> (2E)-Octadecenoyl-[acp] + H2O (R07764, EC 2.3.1.-, 4.2.1.-). Catalysed by 3-hydroxyacyl-[acyl-carrier-protein] dehydratase: fabZ.
  (2E)-Octadecenoyl-[acp] <=> Octadecanoyl-[acyl-carrier protein]. (2E)-Octadecenoyl-[acp] + NADH + H+ <=> Octadecanoyl-[acyl-carrier protein] + NAD+ (R07765, EC 1.3.1.9). Catalysed by enoyl-[acyl-carrier protein] reductase I: fabI.
  trans-Dec-2-enoyl-[acp] <=> cis-Dec-3-enoyl-[acp] (R07639, EC 5.3.3.14). Catalysed by 3-hydroxyacyl-[acyl-carrier protein] dehydratase / trans-2-decenoyl-[acyl-carrier protein] isomerase: fabA.
  Long-chain fatty acid => Long-chain acyl-CoA. ATP + Long-chain fatty acid + CoA <=> AMP + Diphosphate + Long-chain acyl-CoA (R00390, EC 6.2.1.3). Catalysed by long-chain-fatty-acid---CoA ligase: fadD.

Other genes on the map
  acpP (P0H77_09460): acyl carrier protein [K02078]

Compounds on the reference map, across all species
Acetyl-CoA; Malonyl-CoA; Palmitoyl-CoA; Acyl-[acyl-carrier protein]; Acyl-carrier protein; Hexadecanoic acid; Malonate; Long-chain fatty acid; 3-Oxoacyl-[acyl-carrier protein]; trans-2,3-Dehydroacyl-[acyl-carrier protein]; (9Z)-Octadecenoic acid; Oleoyl-[acyl-carrier protein]; Malonyl-[acyl-carrier protein]; (3R)-3-Hydroxyacyl-[acyl-carrier protein]; Octadecanoic acid; Decanoic acid; Dodecanoic acid; Long-chain acyl-CoA; Acetyl-[acyl-carrier protein]; Octadecanoyl-[acyl-carrier protein]; cis-Dec-3-enoyl-[acp]; But-2-enoyl-[acyl-carrier protein]; (3R)-3-Hydroxybutanoyl-[acyl-carrier protein]; (3R)-3-Hydroxydecanoyl-[acyl-carrier protein]; (3R)-3-Hydroxyoctanoyl-[acyl-carrier protein]; (3R)-3-Hydroxypalmitoyl-[acyl-carrier protein]; (3R)-3-Hydroxytetradecanoyl-[acyl-carrier protein]; Dodecanoyl-[acyl-carrier protein]; Acetoacetyl-[acp]; Butyryl-[acp]; 3-Oxohexanoyl-[acp]; (3R)-3-Hydroxyhexanoyl-[acyl-carrier protein]; trans-Hex-2-enoyl-[acp]; Hexanoyl-[acp]; 3-Oxooctanoyl-[acp]; trans-Oct-2-enoyl-[acp]; Octanoyl-[acp]; 3-Oxodecanoyl-[acp]; trans-Dec-2-enoyl-[acp]; Decanoyl-[acp]; 3-Oxododecanoyl-[acp]; (3R)-3-Hydroxydodecanoyl-[acyl-carrier protein]; trans-Dodec-2-enoyl-[acp]; 3-Oxotetradecanoyl-[acp]; trans-Tetradec-2-enoyl-[acp]; Tetradecanoyl-[acp]; 3-Oxohexadecanoyl-[acp]; trans-Hexadec-2-enoyl-[acp]; Hexadecanoyl-[acp]; Octanoic acid; Tetradecanoic acid; (9Z)-Hexadecenoic acid; 3-Oxostearoyl-[acp]; (3R)-3-Hydroxyoctadecanoyl-[acyl-carrier protein]; (2E)-Octadecenoyl-[acp]; Hexadecenoyl-[acyl-carrier protein]; Long-chain acyl-[acyl-carrier protein]; n-7 Unsaturated acyl-[acyl-carrier protein]

This pathway is Fatty acid biosynthesis - Superficieibacter sp. HKU1.
KEGG pathway supe00061
Class: Metabolism > Lipid metabolism

Modules complete in this genome
  beta-Oxidation, acyl-CoA synthesis (M00086)
  Fatty acid biosynthesis, initiation (M00082)
  Fatty acid biosynthesis, elongation (M00083)

Related pathways
  Citrate cycle (TCA cycle); Fatty acid degradation; Mycolic acid biosynthesis; beta-Alanine metabolism; Glycerolipid metabolism; Glycerophospholipid metabolism; Pyruvate metabolism; Lipoic acid metabolism
